# Cell wall organisation > hemicellulose > arabinogalactan > biosynthesis > beta-1,6-galactosyltransferase

Organism: Triticum aestivum
Source: MapMan bin assignment (PLAZA 5.0)

Genes assigned to this bin (7):
- LOC123079822 (sialyltransferase-like protein 1)
- LOC123062665 (sialyltransferase-like protein 1)
- LOC123103003 (sialyltransferase-like protein 2)
- LOC123071485 (sialyltransferase-like protein 1)
- LOC123111149 (sialyltransferase-like protein 2)
- LOC123041616 (sialyltransferase-like protein 3)
- LOC123120207 (sialyltransferase-like protein 2)

Identifier: 21.2.5.1.2
Parent bin: Cell wall organisation > hemicellulose > arabinogalactan > biosynthesis
